# Pseudomonas chlororaphis NCTC7357

Carbohydrate-active enzymes of this genome, by CAZy family (locus or protein name [GenBank protein]).
Taxonomy ID: 587753
Lineage: cellular organisms; Bacteria; Pseudomonadati; Pseudomonadota; Gammaproteobacteria; Pseudomonadales; Pseudomonadaceae; Pseudomonas; group; Pseudomonas chlororaphis
Glycoside Hydrolases (GH) in 43 proteins; GlycosylTransferases (GT) in 50 proteins; Polysaccharide Lyases (PL) in 4 proteins; Carbohydrate Esterases (CE) in 4 proteins; Auxiliary Activitys (AA) in 3 proteins; Carbohydrate-Binding Modules (CBM) in 11 proteins

GH3 (2): NCTC7357_05757 (NagZ) [VEF77363.1]; NCTC7357_05096 (BglX) [VEF76720.1]
GH13 (4): NCTC7357_02411 (TreC) [VEF74127.1]; NCTC7357_00111 (Glge2) [VEF71878.1]; NCTC7357_00112 (TreS) [VEF71879.1]; NCTC7357_00120 (TreY) [VEF71887.1]
GH17 (1): NCTC7357_05498 [VEF77117.1]
GH17+GT2 (1): NCTC7357_04880 (BcsA) [VEF76511.1]
GH18 (1): NCTC7357_00551 (ChiC) [VEF72317.1]
GH18+CBM12 (1): NCTC7357_05842 (ChiD) [VEF77438.1]
GH19 (5): NCTC7357_04966 (fragment) [VEF76595.1]; NCTC7357_05224 [VEF76845.1]; NCTC7357_06416 [VEF78008.1]; NCTC7357_04969 [VEF76598.1]; NCTC7357_05293 [VEF76914.1]
GH23 (5): NCTC7357_01721 (Mltf2) [VEF73457.1]; NCTC7357_06075 (LtG) [VEF77667.1]; NCTC7357_04792 (Mltf1) [VEF76423.1]; NCTC7357_00922 (IagB) [VEF72686.1]; NCTC7357_05743 (SlT) [VEF77349.1]
GH23+CBM50+CBM50 (1): NCTC7357_00003 (MltD) [VEF71771.1]
GH24 (1): NCTC7357_00969 [VEF72733.1]
GH39 (1): NCTC7357_02798 (PslG) [VEF74494.1]
GH50 (1): NCTC7357_05031 [VEF76656.1]
GH68 (1): NCTC7357_02487 (SacB) [VEF74199.1]
GH73 (1): NCTC7357_05394 (FlgJ) [VEF77013.1]
GH77 (1): NCTC7357_00121 (MalQ) [VEF71888.1]
GH102 (1): NCTC7357_03274 (MltA) [VEF74950.1]
GH103 (2): NCTC7357_02956 (Mltb1) [VEF74647.1]; NCTC7357_02963 (MltB) [VEF74654.1]
GH186 (2): NCTC7357_04138 (MdoG) [VEF75794.1]; NCTC7357_04831 (MdoD) [VEF76462.1]
GHnc (7): NCTC7357_01140 [VEF72897.1]; NCTC7357_03979 [VEF75639.1]; NCTC7357_01009 [VEF72772.1]; NCTC7357_02197 [VEF73916.1]; NCTC7357_00247 [VEF72013.1]; NCTC7357_05596 (YceG) [VEF77208.1]; NCTC7357_02962 [VEF74653.1]
GT2 (10): NCTC7357_03907 (PgaC) [VEF75570.1]; NCTC7357_04199 [VEF75855.1]; NCTC7357_02382 (Yfdh_2) [VEF74099.1]; NCTC7357_04751 [VEF76382.1]; NCTC7357_02794 [VEF74490.1]; NCTC7357_04139 (MdoH) [VEF75795.1]; NCTC7357_00237 (Arnc_1) [VEF72003.1]; NCTC7357_00236 (IcaA) [VEF72002.1]; NCTC7357_00265 (Yfdh_1) [VEF72031.1]; NCTC7357_00288 (Arnc_2) [VEF72054.1]
GT2+GT2 (2): NCTC7357_05406 (WbbL) [VEF77025.1]; NCTC7357_05398 [VEF77017.1]
GT4 (16): NCTC7357_03682 [VEF75352.1]; NCTC7357_03677 [VEF75347.1]; NCTC7357_03680 (WbpX) [VEF75350.1]; NCTC7357_03676 [VEF75346.1]; NCTC7357_02797 (PslF) [VEF74493.1]; NCTC7357_02259 (PimC) [VEF73977.1]; NCTC7357_04238 (Pimb_3) [VEF75894.1]; NCTC7357_02800 (PslI) [VEF74496.1]; NCTC7357_01746 (fragment) [VEF73482.1]; NCTC7357_04227 (RfaG) [VEF75883.1]; NCTC7357_01752 (Pimb_1) [VEF73488.1]; NCTC7357_02799 (PslH) [VEF74495.1]; NCTC7357_03681 [VEF75351.1]; NCTC7357_04672 (Mgta1) [VEF76304.1]; NCTC7357_04233 (Pimb_2) [VEF75889.1]; NCTC7357_00239 [VEF72005.1]
GT5 (1): NCTC7357_00123 (GlgA) [VEF71890.1]
GT9 (2): NCTC7357_04226 (RfaC) [VEF75882.1]; NCTC7357_04225 (RfaF) [VEF75881.1]
GT19 (1): NCTC7357_04905 (LpxB) [VEF76535.1]
GT30 (1): NCTC7357_04250 (WaaA) [VEF75906.1]
GT35 (1): NCTC7357_04117 (MalP) [VEF75773.1]
GT51 (4): NCTC7357_03338 (MtgA) [VEF75013.1]; NCTC7357_04393 (PbpD) [VEF76045.1]; NCTC7357_04169 (MrcA) [VEF75825.1]; NCTC7357_02753 (MrcB) [VEF74451.1]
GT73 (1): NCTC7357_03161 (fragment) [VEF74838.1]
GT83 (1): NCTC7357_00285 (Arnt_2) [VEF72051.1]
GT104 (1): NCTC7357_01699 [VEF73436.1]
GT119 (1): NCTC7357_02964 (MrdB) [VEF74655.1]
GT119+GT28 (1): NCTC7357_02535 (FtsW) [VEF74247.1]
GT121 (2): NCTC7357_04240 [VEF75896.1]; NCTC7357_00238 [VEF72004.1]
GTnc (3): NCTC7357_04236 (SsG) [VEF75892.1]; NCTC7357_05410 [VEF77029.1]; NCTC7357_00577 [VEF72343.1]
PL5 (1): NCTC7357_04745 (AlgL) [VEF76376.1]
PL7 (1): NCTC7357_03263 (AlyA) [VEF74939.1]
PL8 (1): NCTC7357_00981 (CslA) [VEF72745.1]
PLnc (1): NCTC7357_01747 [VEF73483.1]
CE4 (1): NCTC7357_01821 [VEF73556.1]
CE4+GH153 (1): NCTC7357_03906 (PgaB) [VEF75569.1]
CE9 (1): NCTC7357_04798 (NagA) [VEF76429.1]
CE11 (1): NCTC7357_02529 (LpxC) [VEF74241.1]
AA10 (2): NCTC7357_05841 (Gbpa_3) [VEF77437.1]; NCTC7357_00552 (Gbpa_1) [VEF72318.1]
AA10+CBM73 (1): NCTC7357_02659 (Gbpa_2) [VEF74364.1]
CBM48+GH13 (3): NCTC7357_00118 (GlgX) [VEF71885.1]; NCTC7357_00122 (TreZ) [VEF71889.1]; NCTC7357_00113 (GlgB) [VEF71880.1]
CBM50 (5): NCTC7357_03748 [VEF75418.1]; NCTC7357_04031 (YgaU) [VEF75690.1]; NCTC7357_04278 (Amic_1) [VEF75933.1]; NCTC7357_04922 (NlpD) [VEF76552.1]; NCTC7357_02600 [VEF74306.1]